Clusters of the STRING functional association network
Organism: Tilletiaria anomala UBC 951

Preribosome, large subunit precursor, and ATPase binding: K437DRAFT_229268, K437DRAFT_21430, K437DRAFT_252180, K437DRAFT_276144, K437DRAFT_259367, K437DRAFT_269367, K437DRAFT_259090, K437DRAFT_258360, NOP7, K437DRAFT_248246, K437DRAFT_236388, K437DRAFT_257480, K437DRAFT_235803, K437DRAFT_290694, ERB1, K437DRAFT_294421, K437DRAFT_256045, K437DRAFT_255782, K437DRAFT_255713
Preribosome, large subunit precursor, and ATPase binding: K437DRAFT_21430, K437DRAFT_252180, K437DRAFT_259367, K437DRAFT_269367, K437DRAFT_259090, K437DRAFT_258360, NOP7, K437DRAFT_248246, K437DRAFT_236388, K437DRAFT_257480, K437DRAFT_235803, K437DRAFT_290694, ERB1, K437DRAFT_255782
Maturation of LSU-rRNA, and PUA domain superfamily: K437DRAFT_252180, K437DRAFT_259367, K437DRAFT_269367, K437DRAFT_259090, K437DRAFT_258360, K437DRAFT_248246, K437DRAFT_290694
Mixed, incl. Noc1p-Noc2p complex, and RNA helicase, DEAD-box type, Q motif: K437DRAFT_275742, K437DRAFT_274830, K437DRAFT_274690, K437DRAFT_290983, K437DRAFT_253792
Mixed, incl. Chromo domain, and Histone-binding protein RBBP4, N-terminal: K437DRAFT_251588, K437DRAFT_257604, K437DRAFT_236693, K437DRAFT_294415, K437DRAFT_81735
Small-subunit processome, and Endonucleolytic cleavage in 5-ETS of tricistronic rRNA transcript (SSU-rRNA, 5.8S rRNA, LSU-rRNA): K437DRAFT_259820, K437DRAFT_276888, K437DRAFT_276347, K437DRAFT_240154, K437DRAFT_259400, K437DRAFT_259916, K437DRAFT_264595, K437DRAFT_258320, NAT10, K437DRAFT_258130, K437DRAFT_259293, K437DRAFT_249873, K437DRAFT_276037, K437DRAFT_257901, K437DRAFT_239525, K437DRAFT_257298, K437DRAFT_258059, K437DRAFT_237818, K437DRAFT_237539, K437DRAFT_257371, K437DRAFT_257358, K437DRAFT_257297, K437DRAFT_131379, K437DRAFT_245733, K437DRAFT_256458, K437DRAFT_246893, K437DRAFT_234834, K437DRAFT_255160, K437DRAFT_245475, K437DRAFT_282566, K437DRAFT_244516, K437DRAFT_254743, K437DRAFT_244218, K437DRAFT_244288, K437DRAFT_293304, K437DRAFT_272373, K437DRAFT_272413, K437DRAFT_253768, K437DRAFT_290192, K437DRAFT_253341, K437DRAFT_233377, K437DRAFT_289917, K437DRAFT_254008, K437DRAFT_253707, K437DRAFT_253646
Small-subunit processome, and Endonucleolytic cleavage in 5-ETS of tricistronic rRNA transcript (SSU-rRNA, 5.8S rRNA, LSU-rRNA): K437DRAFT_259820, K437DRAFT_276347, K437DRAFT_259916, K437DRAFT_258320, NAT10, K437DRAFT_258130, K437DRAFT_249873, K437DRAFT_276037, K437DRAFT_257901, K437DRAFT_239525, K437DRAFT_237818, K437DRAFT_237539, K437DRAFT_257371, K437DRAFT_256458, K437DRAFT_255160, K437DRAFT_245475, K437DRAFT_282566, K437DRAFT_244218, K437DRAFT_244288, K437DRAFT_293304, K437DRAFT_272373, K437DRAFT_272413, K437DRAFT_289917, K437DRAFT_254008, K437DRAFT_253707
90S preribosome, and t-UTP complex: K437DRAFT_259820, K437DRAFT_276347, K437DRAFT_259916, K437DRAFT_258320, NAT10, K437DRAFT_249873, K437DRAFT_276037, K437DRAFT_239525, K437DRAFT_237539, K437DRAFT_257371, K437DRAFT_256458, K437DRAFT_255160, K437DRAFT_245475, K437DRAFT_244218, K437DRAFT_293304, K437DRAFT_272373, K437DRAFT_272413, K437DRAFT_289917, K437DRAFT_254008, K437DRAFT_253707
Pwp2p-containing subcomplex of 90S preribosome, and t-UTP complex: K437DRAFT_259820, K437DRAFT_276347, K437DRAFT_259916, K437DRAFT_276037, K437DRAFT_239525, K437DRAFT_245475, K437DRAFT_244218, K437DRAFT_272373, K437DRAFT_272413, K437DRAFT_289917, K437DRAFT_254008
Pwp2p-containing subcomplex of 90S preribosome: K437DRAFT_276037, K437DRAFT_245475, K437DRAFT_272373, K437DRAFT_272413, K437DRAFT_289917
Mixed, incl. NUC153 domain, and AARP2CN (NUC121) domain: K437DRAFT_258320, NAT10, K437DRAFT_257371, K437DRAFT_293304, K437DRAFT_253707
Small-subunit processome, and Alpha/beta knot methyltransferases: K437DRAFT_276888, K437DRAFT_240154, K437DRAFT_259293, K437DRAFT_257298, K437DRAFT_258059, K437DRAFT_257297, K437DRAFT_245733, K437DRAFT_246893, K437DRAFT_254743, K437DRAFT_253768, K437DRAFT_290192, K437DRAFT_253341, K437DRAFT_233377, K437DRAFT_253646
Noc4p-Nop14p complex, and Small-subunit processome: K437DRAFT_257298, K437DRAFT_258059, K437DRAFT_246893, K437DRAFT_254743, K437DRAFT_253646
Sas10/Utp3/C1D family, and ATP-dependent RNA helicase DEAD-box, conserved site: K437DRAFT_240154, K437DRAFT_259293, K437DRAFT_257297, K437DRAFT_290192, K437DRAFT_253341
Mixed, incl. NUC153 domain, and Initiation factor eIF-4 gamma, MA3: K437DRAFT_228310, K437DRAFT_213358, K437DRAFT_256877, K437DRAFT_289760, K437DRAFT_272010
Preribosome, small subunit precursor, and Ribosomal protein S5: K437DRAFT_240396, K437DRAFT_241343, K437DRAFT_258950, K437DRAFT_255482, K437DRAFT_220508, K437DRAFT_289860, K437DRAFT_231631
Mixed, incl. Ribosome localization, and Regulation of ribosomal subunit export from nucleus: K437DRAFT_276601, K437DRAFT_259874, K437DRAFT_258738, K437DRAFT_34999, K437DRAFT_258961, K437DRAFT_240104, K437DRAFT_248403, K437DRAFT_143603, K437DRAFT_258175, K437DRAFT_93127, K437DRAFT_223035, K437DRAFT_289675, K437DRAFT_253340, K437DRAFT_254257, TIF6
Mixed, incl. Ribosomal large subunit export from nucleus, and NLE (NUC135) domain: K437DRAFT_276601, K437DRAFT_259874, K437DRAFT_258738, K437DRAFT_34999, K437DRAFT_240104, K437DRAFT_143603, K437DRAFT_258175
Ribosomal large subunit binding, and Ras GTPase GNL1-like: K437DRAFT_258961, K437DRAFT_248403, K437DRAFT_253340, K437DRAFT_254257, TIF6
Mixed, incl. ANK repeat, and Endonucleolytic cleavage in ITS1 to separate SSU-rRNA from 5.8S rRNA and LSU-rRNA from tricistronic rRNA transcript (SSU-rRNA, 5.8S rRNA, LSU-rRNA): K437DRAFT_258893, K437DRAFT_296491, K437DRAFT_113641, K437DRAFT_274829, K437DRAFT_246747
Telomere Extension By Telomerase, and Box H/ACA snoRNP assembly: K437DRAFT_252047, K437DRAFT_258762, K437DRAFT_216932, K437DRAFT_294582, K437DRAFT_254527, K437DRAFT_272245, K437DRAFT_266295, K437DRAFT_187714, K437DRAFT_231042, K437DRAFT_266065
Telomere Extension By Telomerase: K437DRAFT_216932, K437DRAFT_254527, K437DRAFT_266295, K437DRAFT_231042, K437DRAFT_266065
tRNA methylation, and DUS-like, FMN-binding domain: K437DRAFT_260051, TRM8, K437DRAFT_258803, K437DRAFT_257397, K437DRAFT_223834, K437DRAFT_274283, K437DRAFT_274605, K437DRAFT_278092, K437DRAFT_232830, K437DRAFT_265844, K437DRAFT_254498, K437DRAFT_254390, K437DRAFT_272819, K437DRAFT_220425, K437DRAFT_253354
tRNA methylation: K437DRAFT_260051, TRM8, K437DRAFT_258803, K437DRAFT_257397, K437DRAFT_223834, K437DRAFT_274283, K437DRAFT_278092, K437DRAFT_232830, K437DRAFT_272819, K437DRAFT_220425
tRNA methyltransferase complex: TRM8, K437DRAFT_258803, K437DRAFT_223834, K437DRAFT_274283, K437DRAFT_232830
tRNA pseudouridine synthesis, and rRNA (uridine-2-O-)-methyltransferase activity: K437DRAFT_247084, K437DRAFT_257024, K437DRAFT_257029, K437DRAFT_221112, K437DRAFT_253218
mRNA decay by 3 to 5 exoribonuclease: K437DRAFT_279501, K437DRAFT_276889, K437DRAFT_227969, K437DRAFT_276783, K437DRAFT_275964, K437DRAFT_258321, K437DRAFT_251174, K437DRAFT_227130, K437DRAFT_249641, K437DRAFT_256982, K437DRAFT_223205, K437DRAFT_290460, K437DRAFT_233119, K437DRAFT_266426, K437DRAFT_98670, K437DRAFT_799, K437DRAFT_254016, K437DRAFT_272139
Nuclear ncRNA surveillance: K437DRAFT_279501, K437DRAFT_276889, K437DRAFT_276783, K437DRAFT_275964, K437DRAFT_258321, K437DRAFT_249641, K437DRAFT_256982, K437DRAFT_223205, K437DRAFT_233119, K437DRAFT_98670, K437DRAFT_799, K437DRAFT_254016, K437DRAFT_272139
U4 snRNA 3-end processing: K437DRAFT_276889, K437DRAFT_276783, K437DRAFT_275964, K437DRAFT_258321, K437DRAFT_256982, K437DRAFT_223205, K437DRAFT_233119, K437DRAFT_272139
tRNA aminoacylation, and tRNA threonylcarbamoyladenosine metabolic process: K437DRAFT_276879, KAE1, K437DRAFT_240630, K437DRAFT_276128, K437DRAFT_260162, K437DRAFT_271157, K437DRAFT_259137, K437DRAFT_264444, K437DRAFT_238999, K437DRAFT_258764, K437DRAFT_227496, K437DRAFT_251935, ALA1, K437DRAFT_250231, K437DRAFT_228585, K437DRAFT_264063, GUF1, K437DRAFT_227012, K437DRAFT_295478, K437DRAFT_256847, K437DRAFT_237342, K437DRAFT_256199, K437DRAFT_257025, K437DRAFT_267567, K437DRAFT_233924, K437DRAFT_256170, K437DRAFT_273298, K437DRAFT_267287, K437DRAFT_254845, K437DRAFT_254693, K437DRAFT_272803, K437DRAFT_254542, K437DRAFT_254574, K437DRAFT_261268, K437DRAFT_266438, K437DRAFT_245147, K437DRAFT_220018, K437DRAFT_253226, K437DRAFT_241720, K437DRAFT_255069, K437DRAFT_253895, K437DRAFT_231383, K437DRAFT_253212
tRNA aminoacylation for protein translation, and RF-1 domain: K437DRAFT_240630, K437DRAFT_276128, K437DRAFT_260162, K437DRAFT_271157, K437DRAFT_259137, K437DRAFT_238999, K437DRAFT_258764, K437DRAFT_251935, ALA1, K437DRAFT_250231, K437DRAFT_228585, K437DRAFT_264063, GUF1, K437DRAFT_256847, K437DRAFT_237342, K437DRAFT_256199, K437DRAFT_267567, K437DRAFT_233924, K437DRAFT_273298, K437DRAFT_267287, K437DRAFT_254845, K437DRAFT_254693, K437DRAFT_272803, K437DRAFT_254542, K437DRAFT_254574, K437DRAFT_261268, K437DRAFT_266438, K437DRAFT_245147, K437DRAFT_220018, K437DRAFT_241720, K437DRAFT_255069, K437DRAFT_253895, K437DRAFT_231383
tRNA aminoacylation for protein translation: K437DRAFT_240630, K437DRAFT_276128, K437DRAFT_260162, K437DRAFT_271157, K437DRAFT_238999, K437DRAFT_258764, ALA1, K437DRAFT_250231, K437DRAFT_228585, K437DRAFT_264063, K437DRAFT_256847, K437DRAFT_237342, K437DRAFT_256199, K437DRAFT_267567, K437DRAFT_233924, K437DRAFT_273298, K437DRAFT_267287, K437DRAFT_254693, K437DRAFT_272803, K437DRAFT_254542, K437DRAFT_254574, K437DRAFT_261268, K437DRAFT_245147, K437DRAFT_220018, K437DRAFT_241720, K437DRAFT_255069, K437DRAFT_253895, K437DRAFT_231383
tRNA aminoacylation for protein translation: K437DRAFT_240630, K437DRAFT_260162, K437DRAFT_258764, ALA1, K437DRAFT_250231, K437DRAFT_228585, K437DRAFT_264063, K437DRAFT_256847, K437DRAFT_237342, K437DRAFT_267567, K437DRAFT_233924, K437DRAFT_273298, K437DRAFT_267287, K437DRAFT_254693, K437DRAFT_272803, K437DRAFT_254542, K437DRAFT_254574, K437DRAFT_245147, K437DRAFT_220018, K437DRAFT_241720, K437DRAFT_255069, K437DRAFT_253895, K437DRAFT_231383
tRNA Aminoacylation: K437DRAFT_240630, K437DRAFT_260162, ALA1, K437DRAFT_250231, K437DRAFT_228585, K437DRAFT_264063, K437DRAFT_256847, K437DRAFT_267567, K437DRAFT_233924, K437DRAFT_273298, K437DRAFT_267287, K437DRAFT_254693, K437DRAFT_272803, K437DRAFT_254542, K437DRAFT_245147, K437DRAFT_241720, K437DRAFT_231383
Cytosolic tRNA aminoacylation, and Isoleucine-tRNA ligase: K437DRAFT_240630, K437DRAFT_260162, K437DRAFT_250231, K437DRAFT_267567, K437DRAFT_233924, K437DRAFT_273298, K437DRAFT_254693, K437DRAFT_272803, K437DRAFT_254542, K437DRAFT_245147, K437DRAFT_231383
Cytosolic tRNA aminoacylation: K437DRAFT_260162, K437DRAFT_267567, K437DRAFT_233924, K437DRAFT_273298, K437DRAFT_245147, K437DRAFT_231383
Mixed, incl. RF-1 domain, and FeS cluster biogenesis: K437DRAFT_259137, K437DRAFT_251935, GUF1, K437DRAFT_254845, K437DRAFT_266438
tRNA threonylcarbamoyladenosine modification: KAE1, K437DRAFT_227496, K437DRAFT_257025, K437DRAFT_256170, K437DRAFT_253212
Mixed, incl. GTPase activator complex, and Hippo signaling pathway - multiple species: K437DRAFT_28292, K437DRAFT_264458, K437DRAFT_270014, K437DRAFT_226021, K437DRAFT_257765, K437DRAFT_236991, K437DRAFT_137743, K437DRAFT_255295, K437DRAFT_255117, K437DRAFT_18074, K437DRAFT_220394
tRNA wobble uridine modification, and Synthesis of diphthamide-EEF2: K437DRAFT_228024, K437DRAFT_259810, K437DRAFT_270346, NCS6, K437DRAFT_156557, MEF1, K437DRAFT_191493, K437DRAFT_269952, K437DRAFT_226570, NCS2, K437DRAFT_256441, K437DRAFT_256745, K437DRAFT_237186, K437DRAFT_255606, K437DRAFT_273348, K437DRAFT_267112, K437DRAFT_253999
